Organism: Clostridium cavendishii DSM 21758. Proteins placed by automatic annotation (unreviewed entries).

Member: glucose-1-phosphate adenylyltransferase (EC 2.7.7.27). Genes: glgC (SAMN02745163_04491, A0A1M6VG29)
  alpha-D-glucose 1-phosphate + ATP + H(+) = ADP-alpha-D-glucose + diphosphate [RHEA:12120]
Member: starch synthase (EC 2.4.1.21). Genes: glgA (SAMN02745163_04487, A0A1M6VFS0), glgA (SAMN02745163_04493, A0A1M6VGS5)
  [(1->4)-alpha-D-glucosyl](n) + ADP-alpha-D-glucose = [(1->4)-alpha-D-glucosyl](n+1) + ADP + H(+) [RHEA:18189]
Other members. Genes: glgB (SAMN02745163_04486, A0A1M6VFN1)

Pathway: glycogen biosynthesis (glycan biosynthesis) in Clostridium cavendishii DSM 21758.
